A KEGG organism pathway
Organism: Veillonella rodentium (Prokaryotes > Bacteria > other Bacillota > Veillonella)
Genes are placed on KEGG's reference pathway by orthology. The organism may not use every step.

Reaction sequence 1 (genes listed for only part of it):
1. 2-Oxoglutarate + Enzyme N6-(lipoyl)lysine => [Dihydrolipoyllysine-residue succinyltransferase] S-succinyldihydrolipoyllysine. Reaction R00621 then R03316 or R01700. No gene is listed for this step.
2. [Dihydrolipoyllysine-residue succinyltransferase] S-succinyldihydrolipoyllysine <=> Succinyl-CoA + Enzyme N6-(dihydrolipoyl)lysine. Reaction R02570. No gene is listed for this step.
3. Enzyme N6-(dihydrolipoyl)lysine <=> Enzyme N6-(lipoyl)lysine. Reaction R07618. No gene is listed for this step.
  Alternative to steps 1-2: 2-Oxoglutarate <=> Succinyl-CoA. 2 Reduced ferredoxin + Succinyl-CoA + CO2 + 2 H+ <=> 2 Oxidized ferredoxin + 2-Oxoglutarate + CoA (R01197, EC 1.2.7.11, 1.2.7.3). Catalysed by 2-oxoglutarate/2-oxoacid ferredoxin oxidoreductase subunit alpha: 44547418_01555; 2-oxoglutarate/2-oxoacid ferredoxin oxidoreductase subunit beta: porB (44547418_01554).
4. Succinyl-CoA <=> Succinate. Succinyl-CoA + Acetate <=> Acetyl-CoA + Succinate (R10343, EC 2.8.3.18). Catalysed by succinyl-CoA:acetate CoA-transferase: scpC (44547418_01331).
5. Succinate <=> Fumarate. Quinone + Succinate <=> Hydroquinone + Fumarate (R02164, EC 1.3.5.1). Catalysed by succinate dehydrogenase iron-sulfur subunit: frdB (44547418_01797); succinate dehydrogenase cytochrome b subunit: 44547418_01796.
6. Fumarate <=> (S)-Malate. (S)-Malate <=> Fumarate + H2O (R01082, EC 4.2.1.2). Catalysed by fumarate hydratase subunit alpha: ttdA_2 (44547418_01627), ttdA_3 (44547418_01706); fumarate hydratase subunit beta: fumB (44547418_01626), fumA (44547418_01705); fumarate hydratase, class II: fumC (44547418_01753).
7. (S)-Malate => Oxaloacetate. Reaction R00342 or R00361. No gene is listed for this step.

Further reactions:
  Pyruvate <=> Acetyl-CoA. 2 Reduced ferredoxin + Acetyl-CoA + CO2 + 2 H+ <=> 2 Oxidized ferredoxin + Pyruvate + CoA (R01196, EC 1.2.7.1, 1.2.7.11). Catalysed by 2-oxoglutarate/2-oxoacid ferredoxin oxidoreductase subunit alpha: 44547418_01555; 2-oxoglutarate/2-oxoacid ferredoxin oxidoreductase subunit beta: porB; pyruvate-ferredoxin/flavodoxin oxidoreductase: porA (44547418_01482).
  Oxaloacetate => Phosphoenolpyruvate. ATP + Oxaloacetate <=> ADP + Phosphoenolpyruvate + CO2 (R00341, EC 4.1.1.49). Catalysed by phosphoenolpyruvate carboxykinase (ATP): pckA (44547418_00229).
  Pyruvate => Oxaloacetate. ATP + Pyruvate + HCO3- <=> ADP + Orthophosphate + Oxaloacetate (R00344, EC 6.4.1.1). Catalysed by pyruvate carboxylase: cfiB (44547418_00761).

The pathway described above: Citrate cycle (TCA cycle) - Veillonella rodentium
KEGG pathway vrm00020
Class: Metabolism > Carbohydrate metabolism

The citrate cycle (TCA cycle, Krebs cycle) is an important aerobic pathway for the final steps of the oxidation of carbohydrates and fatty acids. The cycle starts with acetyl-CoA, the activated form of acetate, derived from glycolysis and pyruvate oxidation for carbohydrates and from beta oxidation of fatty acids. The two-carbon acetyl group in acetyl-CoA is transferred to the four-carbon compound of oxaloacetate to form the six-carbon compound of citrate. In a series of reactions two carbons in citrate are oxidized to CO2 and the reaction pathway supplies NADH for use in the oxidative phosphorylation and other metabolic processes. The pathway also supplies important precursor metabolites including 2-oxoglutarate. At the end of the cycle the remaining four-carbon part is transformed back to oxaloacetate. According to the genome sequence data, many organisms seem to lack genes for the full cycle, but contain genes for specific segments.

Modules complete in this genome:
  Gluconeogenesis, oxaloacetate => fructose-6P (M00003)
  Pyruvate oxidation, pyruvate => acetyl-CoA (M00307)
